Lanosterol biosynthesis in Betula platyphylla

Class: Terpene metabolism. Proteins placed by automatic annotation (unreviewed entries).

Sub-pathway: lanosterol from farnesyl diphosphate
Step 1 of 3: squalene synthase (EC 2.5.1.21). Genes: A0A0K0VHF1
  2 (2E,6E)-farnesyl diphosphate + NADPH + H(+) = squalene + 2 diphosphate + NADP(+) [RHEA:32295]
  2 (2E,6E)-farnesyl diphosphate + NADH + H(+) = squalene + 2 diphosphate + NAD(+) [RHEA:32299]
Step 2 of 3: squalene monooxygenase (EC 1.14.14.17). Genes: A0A0K0VH94
  squalene + reduced [NADPH--hemoprotein reductase] + O2 = (S)-2,3-epoxysqualene + oxidized [NADPH--hemoprotein reductase] + H2O + H(+) [RHEA:25282]
